Organism: Saccharum spontaneum
Source: MapMan bin assignment (PLAZA 5.0)

Genes assigned to this bin (22):
Sspon.05G0013610-3C, Sspon.07G0033930-1C, Sspon.07G0023250-2D, Sspon.07G0014640-3C, Sspon.07G0014640-2B, Sspon.05G0013610-2B, Sspon.07G0023250-1P, Sspon.02G0011840-1A, Sspon.01G0046080-2D, Sspon.07G0006180-1A, Sspon.02G0011840-2D, Sspon.05G0013610-1A, Sspon.07G0023250-1B, Sspon.04G0021160-2D, Sspon.07G0014640-1A, Sspon.07G0033930-2D, Sspon.05G0013610-4D, Sspon.01G0046080-1B, Sspon.07G0006180-2C, Sspon.07G0014640-1T, Sspon.01G0046080-1P, Sspon.04G0021160-1A

MapMan bin: Protein homeostasis > ubiquitin-proteasome system > ubiquitin-fold protein conjugation > ubiquitin conjugation (ubiquitylation) > ubiquitin-ligase E3 activities > HECT-type E3 ligase activities > monomeric E3 ubiquitin ligase (HECT)
Identifier: 19.2.2.1.4.1.1
Parent bin: Protein homeostasis > ubiquitin-proteasome system > ubiquitin-fold protein conjugation > ubiquitin conjugation (ubiquitylation) > ubiquitin-ligase E3 activities > HECT-type E3 ligase activities
